Lysine biosynthesis in Caloranaerobacter azorensis T3-1

Genome GCF_010669085.1 (Tissierellia); 8 of 12 orthologous groups present.

- MetL1, Aspartate kinase (COG0527; EC 2.7.2.4): G3A45_RS01735 (WP_035163598.1, 403 aa)
- Asd, Aspartate-semialdehyde dehydrogenase (COG0136; EC 1.2.1.11): G3A45_RS05290 (WP_163234747.1, 330 aa)
- DapA, 4-hydroxy-tetrahydrodipicolinate synthase (COG0329; EC 4.3.3.7): G3A45_RS05300 (WP_163234748.1, 295 aa)
- DapB, 4-hydroxy-tetrahydrodipicolinate reductase (COG0289; EC 1.17.1.8): G3A45_RS05305 (WP_163234749.1, 251 aa)
- DapD, Tetrahydrodipicolinate N-succinyltransferase (COG2171; EC 2.3.1.117): G3A45_RS05310 (WP_163234750.1, 244 aa)
- AbgB, N-acetyldiaminopimelate deacetylase (COG1473; EC 3.5.1.47): G3A45_RS05285 (WP_163234746.1, 383 aa)
- DapF, Diaminopimelate epimerase (COG0253; EC 5.1.1.7): G3A45_RS02425 (WP_163234386.1, 277 aa)
- ARO8, 2-aminoadipate aminotransferase (COG1167; EC 2.6.1.39): G3A45_RS01270 (WP_163234237.1, 494 aa), G3A45_RS11775 (WP_035164012.1, 393 aa)
Not found in this genome: LysA (COG0019), LysX (COG0189), Lys2b (COG3320), Saccharopine reductase (COG1748)
